Organism: Pseudomonas chlororaphis. Proteins placed by automatic annotation (unreviewed entries).

Sub-pathway: XMP from xanthine
Step 1 of 1: xanthine phosphoribosyltransferase (EC 2.4.2.22). Genes: xpt (VM99_02290, A0A0G3GDR5)
  XMP + diphosphate = xanthine + 5-phospho-alpha-D-ribose 1-diphosphate [RHEA:10800]

Pathway: XMP biosynthesis via salvage pathway (purine metabolism) in Pseudomonas chlororaphis.
